Adenosylcobalamin biosynthesis in Cereibacter azotoformans

Class: Cofactor biosynthesis. Proteins placed by automatic annotation (unreviewed entries).

Sub-pathway: cob(II)yrinate a,c-diamide from precorrin-2 (aerobic route)
Step 9 of 10: hydrogenobyrinic acid a,c-diamide synthase (glutamine-hydrolyzing) (EC 6.3.5.9). Genes: cobB (C8J28_11969, A0A2T5JUP7)
  hydrogenobyrinate + 2 L-glutamine + 2 ATP + 2 H2O = hydrogenobyrinate a,c-diamide + 2 L-glutamate + 2 ADP + 2 phosphate + 2 H(+) [RHEA:12544]

Sub-pathway: adenosylcobalamin from cob(II)yrinate a,c-diamide
Step 2 of 7: corrinoid adenosyltransferase (EC 2.5.1.17). Genes: C8J28_10835 (A0A2T5K7B0)
  2 cob(II)yrinate a,c diamide + reduced [electron-transfer flavoprotein] + 2 ATP = 2 adenosylcob(III)yrinate a,c-diamide + 2 triphosphate + oxidized [electron-transfer flavoprotein] + 3 H(+) [RHEA:11528]
  2 cob(II)alamin + reduced [electron-transfer flavoprotein] + 2 ATP = 2 adenosylcob(III)alamin + 2 triphosphate + oxidized [electron-transfer flavoprotein] + 3 H(+) [RHEA:28671]
Step 2 of 7: corrinoid adenosyltransferase (EC 2.5.1.17). Genes: C8J28_10281 (A0A2T5KD51)
  2 cob(II)alamin + reduced [electron-transfer flavoprotein] + 2 ATP = 2 adenosylcob(III)alamin + 2 triphosphate + oxidized [electron-transfer flavoprotein] + 3 H(+) [RHEA:28671]
  2 cob(II)yrinate a,c diamide + reduced [electron-transfer flavoprotein] + 2 ATP = 2 adenosylcob(III)yrinate a,c-diamide + 2 triphosphate + oxidized [electron-transfer flavoprotein] + 3 H(+) [RHEA:11528]
Step 5 of 7: adenosylcobinamide-phosphate guanylyltransferase (EC 2.7.7.62); adenosylcobinamide kinase (EC 2.7.1.156). Genes: C8J28_115100 (A0A2T5JXS0)
  adenosylcob(III)inamide phosphate + GTP + H(+) = adenosylcob(III)inamide-GDP + diphosphate [RHEA:22712]
  adenosylcob(III)inamide + GTP = adenosylcob(III)inamide phosphate + GDP + H(+) [RHEA:15765]
  adenosylcob(III)inamide + ATP = adenosylcob(III)inamide phosphate + ADP + H(+) [RHEA:15769]
Step 7 of 7: adenosylcobinamide-GDP ribazoletransferase (EC 2.7.8.26). Genes: cobS (C8J28_113113, A0A2T5K0P9)
  alpha-ribazole 5'-phosphate + adenosylcob(III)inamide-GDP = adenosylcob(III)alamin 5'-phosphate + GMP + H(+) [RHEA:23560]
  alpha-ribazole + adenosylcob(III)inamide-GDP = adenosylcob(III)alamin + GMP + H(+) [RHEA:16049]

Not placed at a step:
Member: threonine-phosphate decarboxylase (EC 4.1.1.81). Genes: C8J28_101296 (A0A2T5KEW9)
  O-phospho-L-threonine + H(+) = (R)-1-aminopropan-2-yl phosphate + CO2 [RHEA:11492]
Other members. Genes: cobQ (C8J28_14411, A0A2T5JKF9), cobQ (C8J28_14410, A0A2T5JKG6), cobD (C8J28_10313, A0A2T5KBW7), C8J28_10288 (A0A2T5KD26), C8J28_10293 (A0A2T5KD32), C8J28_10290 (A0A2T5KD33), C8J28_10289 (A0A2T5KD40), C8J28_10291 (A0A2T5KD48), C8J28_10287 (A0A2T5KD83), cobQ (C8J28_101290, A0A2T5KEW6)
